# Protein biosynthesis > cytosolic ribosome > small subunit (SSU) > SSU proteome > RPS23 component

Organism: Cyanidioschyzon merolae
Source: MapMan bin assignment (Mercator4 X4, Ensembl Plants 39)

Genes assigned to this bin (1):
- CYME_CMI059C (40S ribosomal protein S23)

Identifier: 17.1.2.1.24
Parent bin: Protein biosynthesis > cytosolic ribosome > small subunit (SSU) > SSU proteome
